A KEGG organism pathway
Organism: Lysinibacillus canaveralius 3P01SB
Genes are placed on KEGG's reference pathway by orthology. The organism may not use every step.
Only part of this genome's gene assignments is listed here.

Reactions:
* D-Ribose 5-phosphate + D-Glyceraldehyde 3-phosphate + L-Glutamine => Pyridoxal phosphate. D-Ribose 5-phosphate + D-Glyceraldehyde 3-phosphate + L-Glutamine <=> Pyridoxal phosphate + L-Glutamate + 3 H2O + Orthophosphate (R10089, EC 4.3.3.6). Catalysed by pyridoxal 5'-phosphate synthase pdxS subunit: pdxS (AA0Y26_08460).

The pathway described above: Vitamin B6 metabolism - Lysinibacillus canaveralius 3P01SB
KEGG pathway lcan00750
Class: Metabolism > Metabolism of cofactors and vitamins
